# Starch and sucrose metabolism - Dasypus novemcinctus (nine-banded armadillo)
KEGG pathway dnm00500
Organism: Dasypus novemcinctus (nine-banded armadillo) (Eukaryotes > Animals > Mammals > other Eutheria)
Projected from a reference pathway through KEGG orthologs, so not all of it need apply to this organism.
Class: Metabolism > Carbohydrate metabolism

[Glycogen biosynthesis, glucose-1P => glycogen/starch (module M00854, complete in this genome)]
1) D-Glucose 1-phosphate => UDP-glucose. UTP + D-Glucose 1-phosphate <=> Diphosphate + UDP-glucose (R00289, EC 2.7.7.9). Catalysed by UTP--glucose-1-phosphate uridylyltransferase: UGP2 (101414547).
2) UDP-glucose => Amylose. UDP-glucose + Amylose <=> UDP + Amylose (R00292, EC 2.4.1.11). Catalysed by glycogen synthase: GYS1 (101430411), GYS2 (101442225); glycogenin: GYG2 (101432457), GYG1 (101440139).
3) From the substrate of step 1: D-Glucose 1-phosphate => ADP-glucose. Reaction R00948. No gene is listed for this step.
4) ADP-glucose => Amylose. Reaction R02421. No gene is listed for this step.
5) Amylose <=> Starch (R02110, EC 2.4.1.18). Catalysed by 1,4-alpha-glucan branching enzyme: GBE1 (101428488).

[Glycogen degradation, glycogen => glucose-6P (module M00855, complete in this genome)]
1) Starch => D-Glucose 1-phosphate. Starch + Orthophosphate <=> Amylose + D-Glucose 1-phosphate (R02111, EC 2.4.1.1). Catalysed by glycogen phosphorylase: PYGL (101421043), PYGM (101430079), PYGB (101431948); glycogen debranching enzyme: AGL (101421048).
2) D-Glucose 1-phosphate <=> D-Glucose 6-phosphate (R08639, EC 5.4.2.2). Catalysed by phosphoglucomutase: PGM1 (101429089).

[Further reactions]
  D-Glucose => D-Glucose 6-phosphate. ATP + D-Glucose <=> ADP + D-Glucose 6-phosphate (R00299, EC 2.7.1.1, 2.7.1.2). Catalysed by hexokinase: HK2 (101420683), HK3 (101422567), HK1 (101429566), HKDC1 (101440515); glucokinase: GCK (101429195).
  D-Glucose 6-phosphate => D-Glucose. D-Glucose 6-phosphate + H2O <=> D-Glucose + Orthophosphate (R00303, EC 3.1.3.9). Catalysed by glucose-6-phosphatase: G6PC3 (101423093), G6PC1 (101433237).
  alpha,alpha-Trehalose => D-Glucose. alpha,alpha-Trehalose + H2O <=> 2 D-Glucose (R00010, EC 3.2.1.28). Catalysed by alpha,alpha-trehalase: TREH (101444377).
  D-Glucose 6-phosphate <=> D-Fructose 6-phosphate (R00771, EC 5.3.1.9). Catalysed by glucose-6-phosphate isomerase: GPI (101443876).
  D-Glucose 1-phosphate => alpha-D-Glucose 1,6-bisphosphate. 3-Phospho-D-glyceroyl phosphate + D-Glucose 1-phosphate <=> 3-Phospho-D-glycerate + alpha-D-Glucose 1,6-bisphosphate (R01660, EC 2.7.1.106). Catalysed by glucose-1,6-bisphosphate synthase: PGM2L1 (101437039).
  Cellobiose => D-Glucose. Cellobiose + H2O <=> 2 D-Glucose (R00306, EC 3.2.1.21). Catalysed by beta-glucosidase: 101415576; beta-glucosidase: 101446246.
  Cellodextrin => Cellobiose + D-Glucose. Cellodextrin + (n-2) H2O <=> (n-2) D-Glucose + Cellobiose (R02887, EC 3.2.1.21). Catalysed by beta-glucosidase: 101415576; beta-glucosidase: 101446246.
  Starch => D-Glucose. Starch + H2O <=> D-Glucose + Starch (R01790, EC 3.2.1.3). Catalysed by maltase-glucoamylase: MGAM (101415412), MGAM2 (101415845).
  Starch <=> Dextrin + Maltose (R02112, EC 3.2.1.1). Catalysed by alpha-amylase: 101427906.
  Maltose => D-Glucose. Maltose + H2O <=> 2 D-Glucose (R00028, EC 3.2.1.20). Catalysed by maltase-glucoamylase: MGAM, MGAM2; lysosomal alpha-glucosidase: GAA (101445136); neutral alpha-glucosidase C: GANC (101446855).
  Dextrin => D-Glucose. Dextrin + H2O <=> D-Glucose + Dextrin (R01791, EC 3.2.1.10, 3.2.1.3). Catalysed by sucrase-isomaltase: SI (101429055); maltase-glucoamylase: MGAM, MGAM2.
  Maltodextrin => Maltose. Maltodextrin + H2O <=> Maltose (R11262, EC 3.2.1.1). Catalysed by alpha-amylase: 101427906.
  UDP-glucose => D-Glucose 1-phosphate. UDP-glucose + H2O <=> UMP + D-Glucose 1-phosphate (R00287, EC 3.6.1.9). Catalysed by ectonucleotide pyrophosphatase/phosphodiesterase family member 1/3: ENPP3 (101421311), 101425427, ENPP1 (101428981).
  Sucrose => D-Glucose + D-Fructose. Sucrose + H2O <=> D-Fructose + D-Glucose (R00801, EC 3.2.1.10, 3.2.1.20, 3.2.1.48). Catalysed by sucrase-isomaltase: SI; maltase-glucoamylase: MGAM, MGAM2; lysosomal alpha-glucosidase: GAA; neutral alpha-glucosidase C: GANC.
  D-Fructose => D-Fructose 6-phosphate. ATP + D-Fructose <=> ADP + D-Fructose 6-phosphate (R00760, EC 2.7.1.1). Catalysed by hexokinase: HK2, HK3, HK1, HKDC1.
  Isomaltose => D-Glucose. Isomaltose + H2O <=> alpha-D-Glucose + D-Glucose (R01718, EC 3.2.1.10). Catalysed by sucrase-isomaltase: SI.
  beta-D-Glucoside => D-Glucose. beta-D-Glucoside + H2O <=> D-Glucose + ROH (R03527, EC 3.2.1.21). Catalysed by beta-glucosidase: 101415576; beta-glucosidase: 101446246.

[Other genes on the map]
  PGM2 (101441136): phosphoglucomutase-2 [K15779; EC 5.4.2.2, 5.4.2.7]

[Modules complete in this genome]
  Glycogen degradation, glycogen => glucose-6P (M00855)
  Glycogen biosynthesis, glucose-1P => glycogen/starch (M00854)
